# Integrated stress response (ISR) signaling pathway - Nanohaloarchaea archaeon SG9
KEGG pathway nac04156
Organism: Nanohaloarchaea archaeon SG9 (Prokaryotes > Archaea > Methanobacteriota > unclassified Nanohaloarchaea)
Derived from the reference map by orthology, which does not show that the pathway is active here.
Class: Cellular Processes > Cell growth and death

Genes:
AQV86_02360: hypothetical protein [K03237]
AQV86_04995: hypothetical protein [K03238]
AQV86_05270: translation initiation factor IF-2 subunit gamma [K03242]
AQV86_01795: tRNA-Met [K14230]
dnaK (AQV86_01115): molecular chaperone DnaK [K04043]
AQV86_02665: thermosome subunit [K04077; EC 5.6.1.7]
